Homologous recombination - Tetragenococcus osmophilus
KEGG pathway too03440
Organism: Tetragenococcus osmophilus (Prokaryotes > Bacteria > Bacilli > Tetragenococcus)
Genes are placed on KEGG's reference pathway by orthology. The organism may not use every step.
Class: Genetic Information Processing > Replication and repair

[Genes]
recJ (C7K38_09220): single-stranded-DNA-specific exonuclease RecJ [K07462; EC 3.1.-.-]
C7K38_04370: single-stranded DNA-binding protein [K03111]
C7K38_04390: DNA replication/repair protein RecF [K03629]
C7K38_10920: DNA repair protein RecO [K03584]
C7K38_07045: recombination protein RecR [K06187]
recA (C7K38_04205): recombinase RecA [K03553]
C7K38_10030: DNA polymerase I [K02335; EC 2.7.7.7]
C7K38_05955: Holliday junction branch migration protein RuvA [K03550]
C7K38_05960: Holliday junction branch migration DNA helicase RuvB [K03551; EC 5.6.2.4]
C7K38_05815: DNA helicase RecG [K03655; EC 5.6.2.4]
C7K38_06950: ATP-dependent RecD-like DNA helicase [K03581; EC 3.1.11.5]
C7K38_07665: DNA polymerase III subunit alpha [K02337; EC 2.7.7.7]
polC (C7K38_08280): PolC-type DNA polymerase III [K03763; EC 2.7.7.7]
C7K38_04405: DNA polymerase III subunit beta [K02338; EC 2.7.7.7]
C7K38_07035: DNA polymerase III subunit gamma/tau [K02343; EC 2.7.7.7]
C7K38_09775: DNA polymerase III subunit delta [K02340; EC 2.7.7.7]
holB (C7K38_07060): DNA polymerase III subunit delta' [K02341; EC 2.7.7.7]
C7K38_00550: exonuclease [K02342; EC 2.7.7.7]
C7K38_04090: primosomal protein N' [K04066; EC 5.6.2.4]
